Heme A biosynthesis in Roseococcus suduntuyensis

Class: Porphyrin-containing compound metabolism. Proteins placed by automatic annotation (unreviewed entries).

Sub-pathway: heme A from heme O
Step 1 of 1: heme a synthase (EC 1.17.99.9). Genes: ctaA (GGQ83_000727, A0A840A7X5)
  Fe(II)-heme o + 2 A + H2O = Fe(II)-heme a + 2 AH2 [RHEA:63388]
